Aminoacyl-tRNA biosynthesis in Caenorhabditis briggsae
Subsystem of Path2Models BMID000000141088, a genome-scale metabolic model of Caenorhabditis briggsae. It holds 22 reactions and 35 genes.
The model assigns no subsystems; reactions are grouped by the KEGG pathway of their KEGG reaction, so a group may be only a fragment of its pathway. Arrows are two-way because the pipeline did not curate directions.

- selenophosphate + H2O + O-Phosphoseryl-tRNA(Sec) <=> 2 phosphate + L-selenocysteinyl-tRNA(Sec) in the intracellular. selenophosphate:O-phospho-L-seryl-tRNA(Sec) selenium transferase (EC 2.9.1.2), encoded by CBG09712.
- ATP + L-glutamate + tRNA(Glu) <=> diphosphate(3-) + AMP + L-glutamyl-tRNA(Glu) in the intracellular. L-glutamate:tRNA(Glu) ligase (AMP-forming) (EC 6.1.1.17, 6.1.1.24), encoded by CBG13545 or CBG21346.
- H(+) + diphosphate(3-) + AMP + L-isoleucyl-tRNA(Ile) <=> L-isoleucine zwitterion + ATP + tRNA(Ile) in the intracellular. L-Isoleucine:tRNA(Ile) ligase (AMP-forming) (EC 6.1.1.5), encoded by CBG12225 or CBG23754.
- H(+) + diphosphate(3-) + AMP + Asn-tRNA(Asn) <=> L-asparagine zwitterion + ATP + tRNA(Asn) in the intracellular. L-Asparagine:tRNA(Asn) ligase (AMP-forming) (EC 6.1.1.22), encoded by CBG13278 or CBG20478.
- H(+) + diphosphate(3-) + AMP + L-histidyl-tRNA(His) <=> L-histidine zwitterion + ATP + tRNA(His) in the intracellular. L-Histidine:tRNA(His) ligase (AMP-forming) (EC 6.1.1.21), encoded by CBG17616.
- H(+) + diphosphate(3-) + AMP + L-phenylalanyl-tRNA(Phe) <=> ATP + tRNA(Phe) + L-phenylalanine in the intracellular. L-Phenylalanine:tRNA(Ala) ligase (AMP-forming) (EC 6.1.1.20), encoded by CBG00621 or CBG12564 or CBG24520.
- 2 H(+) + diphosphate(3-) + AMP + Arg-tRNA(Arg) <=> ATP + L-argininium(1+) + tRNA(Arg) in the intracellular. L-Arginine:tRNA(Arg) ligase (AMP-forming) (EC 6.1.1.19), encoded by CBG02577 or CBG18188.
- H(+) + diphosphate(3-) + AMP + Gln-tRNA(Gln) <=> ATP + L-glutamine zwitterion + tRNA(Gln) in the intracellular. L-Glutamine:tRNA(Gln) ligase (AMP-forming) (EC 6.1.1.18), encoded by CBG13773.
- H(+) + ATP + L-cysteine zwitterion + tRNA(Cys) <=> diphosphate(3-) + AMP + L-cysteinyl-tRNA(Cys) in the intracellular. L-Cysteine:tRNA(Cys) ligase (AMP-forming) (EC 6.1.1.16), encoded by CBG04128.
- H(+) + diphosphate(3-) + AMP + glycyl-tRNA(Gly) <=> glycine + ATP + tRNA(Gly) in the intracellular. glycine:tRNA(Gly) ligase (AMP-forming) (EC 6.1.1.14), encoded by CBG21320.
- ATP + L-aspartate(1-) + tRNA(Asp) <=> diphosphate(3-) + AMP + L-aspartyl-tRNA(Asn) in the intracellular. L-Aspartate:tRNA(Asp) ligase (AMP-forming) (EC 6.1.1.12, 6.1.1.23), encoded by CBG10076 or CBG23362.
- H(+) + diphosphate(3-) + AMP + L-seryl-tRNA(Ser) <=> ATP + L-serine + tRNA(Ser) in the intracellular. L-Serine:tRNA(Ser) ligase (AMP-forming) (EC 6.1.1.11), encoded by CBG01669 or CBG03435.
- H(+) + ATP + L-serine + tRNA(Sec) <=> diphosphate(3-) + AMP + L-seryl-tRNA(Sec) in the intracellular. L-serine:tRNASec ligase (AMP-forming) (EC 6.1.1.11), encoded by CBG01669 or CBG03435.
- H(+) + diphosphate(3-) + AMP + Met-tRNA(Met) <=> ATP + L-methionine zwitterion + tRNA(Met) in the intracellular. L-Methionine:tRNAMet ligase (AMP-forming) (EC 6.1.1.10), encoded by CBG06108 or CBG19784.
- H(+) + diphosphate(3-) + AMP + L-valyl-tRNA(Val) <=> L-valine zwitterion + ATP + tRNA(Val) in the intracellular. L-Valine:tRNAVal ligase (AMP-forming) (EC 6.1.1.9), encoded by CBG08035 or CBG11384.
- H(+) + diphosphate(3-) + AMP + Ala-tRNA(Ala) <=> ATP + L-alanine zwitterion + tRNA(Ala) in the intracellular. L-Alanine:tRNA(Ala) ligase (AMP-forming) (EC 6.1.1.7), encoded by CBG02888 or CBG12085.
- H(+) + ATP + L-lysinium(1+) + MNXM95609 <=> diphosphate(3-) + AMP + L-lysyl-tRNA(Lys) in the intracellular. L-Lysine:tRNALys ligase (AMP-forming) (EC 6.1.1.6), encoded by CBG24742.
- H(+) + diphosphate(3-) + AMP + Leu-tRNA(Leu) <=> L-leucine zwitterion + ATP + tRNA(Leu) in the intracellular. L-Leucine:tRNA(Leu) ligase (AMP-forming) (EC 6.1.1.4), encoded by CBG11879 or CBG20159.
- H(+) + diphosphate(3-) + AMP + L-threonyl-tRNA(Thr) <=> L-threonine zwitterion + ATP + tRNA(Thr) in the intracellular. L-Threonine:tRNA(Thr) ligase (AMP-forming) (EC 6.1.1.3), encoded by CBG03144.
- H(+) + diphosphate(3-) + AMP + L-tryptophyl-tRNA(Trp) <=> ATP + tRNA(Trp) + L-tryptophan zwitterion in the intracellular. L-Tryptophan -tRNA(Trp) ligase (AMP-forming) (EC 6.1.1.2), encoded by CBG20320.
- H(+) + diphosphate(3-) + AMP + L-tyrosyl-tRNA(Tyr) <=> ATP + L-tyrosine zwitterion + tRNA(Tyr) in the intracellular. L-Tyrosine:tRNA(Tyr) ligase (AMP-forming) (EC 6.1.1.1), encoded by CBG19783.
- H(+) + diphosphate(3-) + AMP + L-prolyl-tRNA(Pro) <=> L-proline + ATP + tRNA(Pro) in the intracellular. L-proline:tRNA(Pro) ligase (AMP-forming) (EC 6.1.1.15), encoded by CBG23664 or CBG23667 or CBG24153.

Genes: CBG09712, CBG13545, CBG21346, CBG12225, CBG23754, CBG13278, CBG20478, CBG17616, CBG00621, CBG12564, CBG24520, CBG02577, CBG18188, CBG13773, CBG04128, CBG21320, CBG10076, CBG23362, CBG01669, CBG03435, CBG06108, CBG19784, CBG08035, CBG11384, CBG02888, CBG12085, CBG24742, CBG11879, CBG20159, CBG03144, CBG20320, CBG19783, CBG23664, CBG23667, CBG24153